quercetin sulfate biosynthesis

Organism: Trifolium pratense
Source: RedcloverCyc enzyme list, placed on PMN pathways by enzyme name (computationally predicted pathway/genome database)

Steps:
1. quercetin + 3'-phosphoadenylyl-sulfate => H+ + adenosine 3',5'-bisphosphate + quercetin 3-sulfate (EC 2.8.2.25; FLAVONOL-3-SULFOTRANSFERASE-RXN)
   enzyme: quercetin 3-sulfotransferase, encoded by TP57577_TGAC_V2_GENE8573, TP57577_TGAC_V2_GENE3365, TP57577_TGAC_V2_GENE815
2. quercetin 3-sulfate + 3'-phosphoadenylyl-sulfate => adenosine 3',5'-bisphosphate + H+ + quercetin-3,3'-bissulfate (EC 2.8.2.26; 2.8.2.26-RXN)
   no enzyme is linked to this step in the database
3. quercetin-3,3'-bissulfate + 3'-phosphoadenylyl-sulfate => adenosine 3',5'-bisphosphate + quercetin 3,3',7-trissulfate (EC 2.8.2.28; 2.8.2.28-RXN)
   no enzyme is linked to this step in the database
4. quercetin 3,3',7-trissulfate + 3'-phosphoadenylyl-sulfate => adenosine 3',5'-bisphosphate + H+ + quercetin 3, 3', 4', 7-tetrasulfate (RXN-10132)
   no enzyme is linked to this step in the database
5. quercetin 3-sulfate + 3'-phosphoadenylyl-sulfate => adenosine 3',5'-bisphosphate + H+ + quercetin-3,4'-bissulfate (EC 2.8.2.27; 2.8.2.27-RXN)
   enzyme: quercetin 3-sulfate 4'-sulfotransferase, encoded by TP57577_TGAC_V2_GENE156
   follows step 1
6. quercetin-3,4'-bissulfate + 3'-phosphoadenylyl-sulfate => adenosine 3',5'-bisphosphate + quercetin 3, 4', 7-trisulfate (RXN-10130)
   no enzyme is linked to this step in the database
7. quercetin 3, 4', 7-trisulfate + 3'-phosphoadenylyl-sulfate => adenosine 3',5'-bisphosphate + H+ + quercetin 3, 3', 4', 7-tetrasulfate (RXN-10131)
   no enzyme is linked to this step in the database
8. S-adenosyl-L-methionine + quercetin => H+ + isorhamnetin + S-adenosyl-L-homocysteine (EC 2.1.1.42; RXN-8262)
   enzyme: quercetin 3'-O-methyltransferase, encoded by TP57577_TGAC_V2_GENE25468, TP57577_TGAC_V2_GENE11425, TP57577_TGAC_V2_GENE16741
9. isorhamnetin + 3'-phosphoadenylyl-sulfate => adenosine 3',5'-bisphosphate + H+ + isorhamnetin 3-sulfate (RXN-10138)
   no enzyme is linked to this step in the database
10. isorhamnetin 3-sulfate + 3'-phosphoadenylyl-sulfate => H+ + adenosine 3',5'-bisphosphate + isorhamnetin 3, 4'-bisulfate (RXN-10244)
   no enzyme is linked to this step in the database

Genes (7): TP57577_TGAC_V2_GENE8573, TP57577_TGAC_V2_GENE3365, TP57577_TGAC_V2_GENE815, TP57577_TGAC_V2_GENE156, TP57577_TGAC_V2_GENE25468, TP57577_TGAC_V2_GENE11425, TP57577_TGAC_V2_GENE16741

Identifier: PWY-6199
Synonyms: quercetin sulphate biosynthesis
Pathway class: Flavonol Biosynthesis
Linked pathways: quercetin -> flavonol biosynthesis -> quercetin glycoside biosynthesis (Arabidopsis) -> methylquercetin biosynthesis
Evidence in the reference record: experimental
References: PMID 17095238, 1309801, 1741382, 16666908

Summary (from the reference record of this pathway):
Flavonoids are a class of plant secondary metabolites widely distributed in the plant kingdom. Over 10,000 flavonoids have been described in the literature [PMID 17587669]. They display important functions as attractants for pollinators, protective agents against UV light and various pathogens, antibiotics, and signal molecules involved in symbiosis with Rhizobia. Apart from their biological functions, they are also known for their antioxidant and anticancer and other bioactivities in humans. Flavonoids are usually found as water-soluble glycosides. However, the occurrence of methoxylated, acylated or sulfated derivatives of flavonoids have also been reported in plants. The presence of over 80 different flavonoids sulfates has been reported from various plant species. Enzymatic sulfonation of flavonoids is catalyzed by a family of sulfotransferases (STs) that transfer the sulfonate group of 3'-phosphoadenylyl-sulfate to the hydroxyl group of a flavonoid to produce a sulfate flavonoid ester.
